A KEGG organism pathway
Organism: Brochothrix thermosphacta (Prokaryotes > Bacteria > Bacilli > Brochothrix)
Projected from a reference pathway through KEGG orthologs, so not all of it need apply to this organism.

Reaction sequence 1:
(1) Acetyl-CoA <=> Acetyl phosphate. Acetyl-CoA + Orthophosphate <=> CoA + Acetyl phosphate (R00230, EC 2.3.1.8). Catalysed by phosphate acetyltransferase: pta (CNY62_03850); putative phosphotransacetylase: CNY62_00175.
(2) Acetyl phosphate <=> Acetate. ATP + Acetate <=> ADP + Acetyl phosphate (R00315, EC 2.7.2.1). Catalysed by acetate kinase: CNY62_09280.

Further reactions:
- L-Alanine <=> Pyruvate. L-Alanine + NAD+ + H2O <=> Pyruvate + Ammonia + NADH + H+ (R00396, EC 1.4.1.1). Catalysed by alanine dehydrogenase: ald (CNY62_12380).

This pathway is Taurine and hypotaurine metabolism - Brochothrix thermosphacta.
KEGG pathway bths00430
Class: Metabolism > Metabolism of other amino acids

Modules complete in this genome:
- Phosphate acetyltransferase-acetate kinase pathway, acetyl-CoA => acetate (M00579)
